Purine metabolism - Singulisphaera photorubra
KEGG pathway sing00230
Organism: Singulisphaera photorubra (Prokaryotes > Bacteria > Planctomycetota > Singulisphaera)
Genes are placed on KEGG's reference pathway by orthology. The organism may not use every step.
Only part of this genome's gene assignments is listed here.
Class: Metabolism > Nucleotide metabolism

## De novo purine biosynthesis, PRPP + glutamine => IMP (module M00048, complete in this genome)
1. 5-Phospho-alpha-D-ribose 1-diphosphate + L-Glutamine => 5-Phosphoribosylamine. Reaction R01072.
2. 5-Phosphoribosylamine => 5'-Phosphoribosylglycinamide. Reaction R04144.
3. 5'-Phosphoribosylglycinamide => 5'-Phosphoribosyl-N-formylglycinamide. 10-Formyltetrahydrofolate + 5'-Phosphoribosylglycinamide <=> Tetrahydrofolate + 5'-Phosphoribosyl-N-formylglycinamide (R04325, EC 2.1.2.2). Catalysed by phosphoribosylglycinamide formyltransferase 1: purN (V5E97_36190).
4. 5'-Phosphoribosyl-N-formylglycinamide => 2-(Formamido)-N1-(5'-phosphoribosyl)acetamidine. ATP + 5'-Phosphoribosyl-N-formylglycinamide + L-Glutamine + H2O <=> ADP + Orthophosphate + 2-(Formamido)-N1-(5'-phosphoribosyl)acetamidine + L-Glutamate (R04463, EC 6.3.5.3). Catalysed by phosphoribosylformylglycinamidine synthase subunit PurQ / glutaminase: purQ (V5E97_15065).
5. 2-(Formamido)-N1-(5'-phosphoribosyl)acetamidine => Aminoimidazole ribotide. ATP + 2-(Formamido)-N1-(5'-phosphoribosyl)acetamidine <=> ADP + Orthophosphate + Aminoimidazole ribotide (R04208, EC 6.3.3.1). Catalysed by phosphoribosylformylglycinamidine cyclo-ligase: purM (V5E97_20455).
6. Aminoimidazole ribotide => 5-Carboxyamino-1-(5-phospho-D-ribosyl)imidazole. Reaction R07404.
7. 5-Carboxyamino-1-(5-phospho-D-ribosyl)imidazole <=> 1-(5-Phospho-D-ribosyl)-5-amino-4-imidazolecarboxylate. Reaction R07405.
8. 1-(5-Phospho-D-ribosyl)-5-amino-4-imidazolecarboxylate <=> 1-(5'-Phosphoribosyl)-5-amino-4-(N-succinocarboxamide)-imidazole. Reaction R04591.
9. 1-(5'-Phosphoribosyl)-5-amino-4-(N-succinocarboxamide)-imidazole <=> 1-(5'-Phosphoribosyl)-5-amino-4-imidazolecarboxamide. 1-(5'-Phosphoribosyl)-5-amino-4-(N-succinocarboxamide)-imidazole <=> Fumarate + 1-(5'-Phosphoribosyl)-5-amino-4-imidazolecarboxamide (R04559, EC 4.3.2.2). Catalysed by adenylosuccinate lyase: purB (V5E97_14095).
10. 1-(5'-Phosphoribosyl)-5-amino-4-imidazolecarboxamide => 1-(5'-Phosphoribosyl)-5-formamido-4-imidazolecarboxamide. 10-Formyltetrahydrofolate + 1-(5'-Phosphoribosyl)-5-amino-4-imidazolecarboxamide <=> Tetrahydrofolate + 1-(5'-Phosphoribosyl)-5-formamido-4-imidazolecarboxamide (R04560, EC 2.1.2.3). Catalysed by phosphoribosylaminoimidazolecarboxamide formyltransferase / IMP cyclohydrolase: purH (V5E97_21330).
11. 1-(5'-Phosphoribosyl)-5-formamido-4-imidazolecarboxamide <=> IMP. IMP + H2O <=> 1-(5'-Phosphoribosyl)-5-formamido-4-imidazolecarboxamide (R01127, EC 3.5.4.10). Catalysed by phosphoribosylaminoimidazolecarboxamide formyltransferase / IMP cyclohydrolase: purH.

## Adenine ribonucleotide biosynthesis, IMP => ADP,ATP (module M00049, complete in this genome)
1. IMP => N6-(1,2-Dicarboxyethyl)-AMP. Reaction R01135.
2. N6-(1,2-Dicarboxyethyl)-AMP => AMP. N6-(1,2-Dicarboxyethyl)-AMP <=> Fumarate + AMP (R01083, EC 4.3.2.2). Catalysed by adenylosuccinate lyase: purB.
3. AMP <=> ADP. Reaction R00127 or R00333.
4. ADP <=> ATP. ATP + NDP <=> ADP + Nucleoside triphosphate (R00331, EC 2.7.4.6). Catalysed by nucleoside-diphosphate kinase: ndk (V5E97_32880).

## Guanine ribonucleotide biosynthesis, IMP => GDP,GTP (module M00050, partly present)
1. IMP => Xanthosine 5'-phosphate. Reaction R01130.
2. Xanthosine 5'-phosphate => GMP. ATP + Xanthosine 5'-phosphate + Ammonia <=> AMP + Diphosphate + GMP (R01230, EC 6.3.5.2). Catalysed by GMP synthase (glutamine-hydrolysing): guaA (V5E97_34135). Alternatively: ATP + Xanthosine 5'-phosphate + L-Glutamine + H2O <=> AMP + Diphosphate + GMP + L-Glutamate (R01231, EC 6.3.5.2). Catalysed by GMP synthase (glutamine-hydrolysing): guaA.
3. GMP <=> GDP. Reaction R00332.
4. GDP <=> GTP. ATP + GDP <=> ADP + GTP (R00330, EC 2.7.4.6). Catalysed by nucleoside-diphosphate kinase: ndk.

## Guanine ribonucleotide degradation, GMP => Urate (module M00959, partly present)
1. GMP => Guanosine. GMP + H2O <=> Guanosine + Orthophosphate (R01227, EC 3.1.3.5). Catalysed by 5'/3'-nucleotidase: surE (V5E97_05875), surE (V5E97_19550).
2. Guanosine <=> Guanine. Reaction R02147.
3. Guanine => Xanthine. Guanine + H2O <=> Xanthine + Ammonia (R01676, EC 3.5.4.3). Catalysed by guanine deaminase: guaD (V5E97_05600).
4. Xanthine => Urate. Reaction R02103 or R02107.

## Further reactions
* IMP => Inosine. IMP + H2O <=> Inosine + Orthophosphate (R01126, EC 3.1.3.5). Catalysed by 5'/3'-nucleotidase: surE.
* AMP => Adenosine. AMP + H2O <=> Adenosine + Orthophosphate (R00183, EC 3.1.3.5). Catalysed by 5'/3'-nucleotidase: surE.
* Urate => 5-Hydroxyisourate. Urate + Oxygen + H2O <=> 5-Hydroxyisourate + Hydrogen peroxide (R02106, EC 1.7.3.3). Catalysed by urate oxidase: pucL (V5E97_26845).
* 5-Hydroxyisourate => 5-Hydroxy-2-oxo-4-ureido-2,5-dihydro-1H-imidazole-5-carboxylate. 5-Hydroxyisourate + H2O <=> 5-Hydroxy-2-oxo-4-ureido-2,5-dihydro-1H-imidazole-5-carboxylate (R06601, EC 3.5.2.17). Catalysed by 5-hydroxyisourate hydrolase: uraH (V5E97_26840).
* Hypoxanthine => IMP. IMP + Diphosphate <=> Hypoxanthine + 5-Phospho-alpha-D-ribose 1-diphosphate (R01132, EC 2.4.2.8). Catalysed by hypoxanthine phosphoribosyltransferase: hpt (V5E97_03860).
* dADP <=> dATP. ATP + dADP <=> ADP + dATP (R01137, EC 2.7.4.6). Catalysed by nucleoside-diphosphate kinase: ndk.
* dAMP <=> Deoxyadenosine. dAMP + H2O <=> Deoxyadenosine + Orthophosphate (R02088, EC 3.1.3.5). Catalysed by 5'/3'-nucleotidase: surE.
* Xanthine => Xanthosine 5'-phosphate. Xanthosine 5'-phosphate + Diphosphate <=> Xanthine + 5-Phospho-alpha-D-ribose 1-diphosphate (R02142, EC 2.4.2.8). Catalysed by hypoxanthine phosphoribosyltransferase: hpt.
* Xanthosine 5'-phosphate => Xanthosine. Xanthosine 5'-phosphate + H2O <=> Xanthosine + Orthophosphate (R02719, EC 3.1.3.5). Catalysed by 5'/3'-nucleotidase: surE.
* Urea => HCO3- + Ammonia. Urea + 2 H2O <=> HCO3- + 2 Ammonia (R13420, EC 3.5.1.5). Catalysed by urease subunit alpha: ureC (V5E97_38860), ureC (V5E97_38905); urease subunit beta: ureB (V5E97_39340).
* Guanine => GMP. GMP + Diphosphate <=> Guanine + 5-Phospho-alpha-D-ribose 1-diphosphate (R01229, EC 2.4.2.8). Catalysed by hypoxanthine phosphoribosyltransferase: hpt.
* dGDP <=> dGTP. ATP + dGDP <=> ADP + dGTP (R01857, EC 2.7.4.6). Catalysed by nucleoside-diphosphate kinase: ndk.
* dGTP => dGMP. dGTP + H2O <=> dGMP + Diphosphate (R01855, EC 3.6.1.-). Catalysed by XTP/dITP diphosphohydrolase: rdgB (V5E97_32555).
* dGMP <=> Deoxyguanosine. dGMP + H2O <=> Deoxyguanosine + Orthophosphate (R01968, EC 3.1.3.5). Catalysed by 5'/3'-nucleotidase: surE.
* N6-Succino-2-amino-2'-deoxyadenylate => dZMP. N6-Succino-2-amino-2'-deoxyadenylate <=> dZMP + Fumarate (R12851, EC 4.3.2.2). Catalysed by adenylosuccinate lyase: purB.
* dZDP => dZTP. dZDP + ATP <=> dZTP + ADP (R12853, EC 2.7.4.6). Catalysed by nucleoside-diphosphate kinase: ndk.
* IDP <=> ITP. ATP + IDP <=> ADP + ITP (R00722, EC 2.7.4.6). Catalysed by nucleoside-diphosphate kinase: ndk.
* ITP => IMP. ITP + H2O <=> IMP + Diphosphate (R00720, EC 3.6.1.66). Catalysed by XTP/dITP diphosphohydrolase: rdgB.
* XTP => Xanthosine 5'-phosphate. XTP + H2O <=> Xanthosine 5'-phosphate + Diphosphate (R02720, EC 3.6.1.66). Catalysed by XTP/dITP diphosphohydrolase: rdgB.
* dIDP <=> dITP. ATP + dIDP <=> ADP + dITP (R03530, EC 2.7.4.6). Catalysed by nucleoside-diphosphate kinase: ndk.
* dITP => 2'-Deoxyinosine 5'-phosphate. dITP + H2O <=> 2'-Deoxyinosine 5'-phosphate + Diphosphate (R03531, EC 3.6.1.66). Catalysed by XTP/dITP diphosphohydrolase: rdgB.
* 3'-AMP => Adenosine. 3'-AMP + H2O <=> Adenosine + Orthophosphate (R01562, EC 3.1.3.6). Catalysed by 5'/3'-nucleotidase: surE.
* Guanosine 3'-phosphate => Guanosine. Guanosine 3'-phosphate + H2O <=> Guanosine + Orthophosphate (R02148, EC 3.1.3.6). Catalysed by 5'/3'-nucleotidase: surE.
* Sulfate => Adenylyl sulfate. ATP + Sulfate <=> Diphosphate + Adenylyl sulfate (R00529, EC 2.7.7.4). Catalysed by bifunctional enzyme CysN/CysC: cysN (V5E97_24655); sulfate adenylyltransferase subunit 2: cysD (V5E97_24660); sulfate adenylyltransferase: cysC (V5E97_13290).
* Adenylyl sulfate => 3'-Phosphoadenylyl sulfate. ATP + Adenylyl sulfate <=> ADP + 3'-Phosphoadenylyl sulfate (R00509, EC 2.7.1.25). Catalysed by bifunctional enzyme CysN/CysC: cysN.

## Modules complete in this genome
* De novo purine biosynthesis, PRPP + glutamine => IMP (M00048)
* Adenine ribonucleotide biosynthesis, IMP => ADP,ATP (M00049)
